Tartrate degradation in Brucella grignonensis

Class: Carbohydrate acid metabolism. Proteins placed by automatic annotation (unreviewed entries).

Sub-pathway: 2-hydroxy-3-oxosuccinate from L-tartrate
Step 1 of 1: tartrate dehydrogenase (EC 1.1.1.93); tartrate decarboxylase (EC 4.1.1.73); D-malate dehydrogenase (decarboxylating) (EC 1.1.1.83). Genes: CEV33_4740 (A0A256G2X7)
  tartrate + NAD(+) = 2-hydroxy-3-oxosuccinate + NADH + H(+) [RHEA:18853]
  (2R,3R)-tartrate + NAD(+) = 2-hydroxy-3-oxosuccinate + NADH + H(+) [RHEA:15209]
  (2R,3R)-tartrate + H(+) = (R)-glycerate + CO2 [RHEA:13317]
  (R)-malate + NAD(+) = pyruvate + CO2 + NADH [RHEA:18365]
  (2R,3S)-tartrate + NAD(+) = 2-hydroxy-3-oxosuccinate + NADH + H(+) [RHEA:16457]
